Organism: Nocardioides caeni. Proteins placed by automatic annotation (unreviewed entries).

Sub-pathway: D-alanine from L-alanine
Step 1 of 1: alanine racemase (EC 5.1.1.1). Genes: alr (E9934_13760, A0A4S8N3Z6)
  L-alanine = D-alanine [RHEA:20249]

Pathway: D-alanine biosynthesis (amino-acid biosynthesis) in Nocardioides caeni.
